Organism: Roseovarius marisflavi. Proteins placed by automatic annotation (unreviewed entries).

Sub-pathway: dimethylallyl diphosphate from (2E)-4-hydroxy-3-methylbutenyl diphosphate
Step 1 of 1: 4-hydroxy-3-methylbut-2-enyl diphosphate reductase (EC 1.17.7.4). Genes: ispH (SAMN05444414_12343, A0A1M7C7I1)
  isopentenyl diphosphate + 2 oxidized [2Fe-2S]-[ferredoxin] + H2O = (2E)-4-hydroxy-3-methylbut-2-enyl diphosphate + 2 reduced [2Fe-2S]-[ferredoxin] + 2 H(+) [RHEA:24488]
  dimethylallyl diphosphate + 2 oxidized [2Fe-2S]-[ferredoxin] + H2O = (2E)-4-hydroxy-3-methylbut-2-enyl diphosphate + 2 reduced [2Fe-2S]-[ferredoxin] + 2 H(+) [RHEA:24825]

Sub-pathway: dimethylallyl diphosphate from isopentenyl diphosphate
Step 1 of 1: isopentenyl-diphosphate Delta-isomerase (EC 5.3.3.2). Genes: idi (SAMN05444414_12934, A0A1M7CR70)
  isopentenyl diphosphate = dimethylallyl diphosphate [RHEA:23284]

Pathway: dimethylallyl diphosphate biosynthesis (isoprenoid biosynthesis) in Roseovarius marisflavi.
